AGORA2 Streptomyces massiliensis AP10: Histidine metabolism
Organism: Streptomyces massiliensis AP10
16 reactions and 23 genes.

- ATP + 5-Phospho-alpha-D-ribose 1-diphosphate => Diphosphate + 1-(5-Phosphoribosyl)-ATP in the cytosol. ATP phosphoribosyltransferase (EC 2.4.2.17), encoded by Streptomyces_massiliensis_AP10.RAST.CDS.7041. MetaNetX MNXR68424.
- H2O + 1-(5-Phosphoribosyl)-ATP => H+ + Diphosphate + 1-(5-Phosphoribosyl)-AMP in the cytosol. phosphoribosyl-ATP pyrophosphatase (EC 3.6.1.31), encoded by Streptomyces_massiliensis_AP10.RAST.CDS.6239 and Streptomyces_massiliensis_AP10.RAST.CDS.7040. MetaNetX MNXR4426.
- H2O + 1-(5-Phosphoribosyl)-AMP => 1-(5-Phosphoribosyl)-5-[(5-phosphoribosylamino)methylideneamino]imidazole-4-carboxamide in the cytosol. phosphoribosyl-AMP cyclohydrolase (EC 3.5.4.19), encoded by Streptomyces_massiliensis_AP10.RAST.CDS.6239 and Streptomyces_massiliensis_AP10.RAST.CDS.7040. MetaNetX MNXR4424.
- 1-(5-Phosphoribosyl)-5-[(5-phosphoribosylamino)methylideneamino]imidazole-4-carboxamide <=> 5-[(5-phospho-1-deoxyribulos-1-ylamino)methylideneamino]-1-(5-phosphoribosyl)imidazole-4-carboxamide in the cytosol. 1-(5-phosphoribosyl)-5-[(5-phosphoribosylamino)methylideneamino)imidazole-4-carboxamide isomerase (EC 5.3.1.16), encoded by Streptomyces_massiliensis_AP10.RAST.CDS.6214. MetaNetX MNXR4439.
- L-glutamine + 5-[(5-phospho-1-deoxyribulos-1-ylamino)methylideneamino]-1-(5-phosphoribosyl)imidazole-4-carboxamide => 5-Amino-1-(5-Phospho-D-ribosyl)imidazole-4-carboxamide + D-erythro-1-(Imidazol-4-yl)glycerol 3-phosphate + L-glutamate + H+ in the cytosol. Imidazole-glycerol-3-phosphate synthase (EC 2.4.2.-), encoded by Streptomyces_massiliensis_AP10.RAST.CDS.6216 and Streptomyces_massiliensis_AP10.RAST.CDS.6213. MetaNetX MNXR31741.
- D-erythro-1-(Imidazol-4-yl)glycerol 3-phosphate => H2O + 3-(Imidazol-4-yl)-2-oxopropyl phosphate in the cytosol. imidazoleglycerol-phosphate dehydratase (EC 4.2.1.19), encoded by Streptomyces_massiliensis_AP10.RAST.CDS.6211. MetaNetX MNXR3090.
- 2-Oxoglutarate + L-Histidinol phosphate <=> L-glutamate + 3-(Imidazol-4-yl)-2-oxopropyl phosphate in the cytosol. Histidinol-phosphate aminotransferase (EC 2.6.1.9), encoded by Streptomyces_massiliensis_AP10.RAST.CDS.368 and Streptomyces_massiliensis_AP10.RAST.CDS.6210. MetaNetX MNXR31722.
- H2O + L-Histidinol phosphate => L-Histidinol + phosphate in the cytosol. histidinol-phosphatase (EC 3.1.3.15), encoded by Streptomyces_massiliensis_AP10.RAST.CDS.4209. MetaNetX MNXR2969.
- L-Histidinol + NAD+ <=> H+ + L-Histidinal + NADH in the cytosol. L-histidinol:NAD+ oxidoreductase, encoded by Streptomyces_massiliensis_AP10.RAST.CDS.6209. MetaNetX MNXR58251.
- H2O + L-Histidinal + NAD+ => 2 H+ + L-histidine + NADH in the cytosol. L-histidinal:NAD+ oxidoreductase, encoded by Streptomyces_massiliensis_AP10.RAST.CDS.6209. MetaNetX MNXR59227.
- L-histidine => Ammonium + Urocanate in the cytosol. Histidase (EC 4.3.1.3), encoded by Streptomyces_massiliensis_AP10.RAST.CDS.1533. MetaNetX MNXR83116.
- H2O + Urocanate => 4-Imidazolone-5-propanoate in the cytosol. Urocanase (EC 4.2.1.49), encoded by Streptomyces_massiliensis_AP10.RAST.CDS.6190. KEGG R02914; MetaNetX MNXR105150.
- 4-Imidazolone-5-propanoate + H2O => N-Formimidoyl-L-glutamate + H+ in the cytosol. Imidazolonepropionase (EC 3.5.2.7), encoded by Streptomyces_massiliensis_AP10.RAST.CDS.6192. Rhea 23663; KEGG R02288; MetaNetX MNXR100896.
- N-Formimidoyl-L-glutamate + H2O + H+ <=> N-Formyl-L-glutamate + Ammonium in the cytosol. N-Formimino-L-glutamate iminohydrolase (EC 3.5.3.8), encoded by Streptomyces_massiliensis_AP10.RAST.CDS.6191. MetaNetX MNXR93753.
- H2O + imidazole-4-acetaldehyde + NAD+ => 2 H+ + imidazol-4-ylacetate + NADH in the cytosol. Imidazole Acetaldeyde Dehydrogenase (EC 1.2.1.3), encoded by Streptomyces_massiliensis_AP10.RAST.CDS.6495 or Streptomyces_massiliensis_AP10.RAST.CDS.1870 or Streptomyces_massiliensis_AP10.RAST.CDS.3102 or Streptomyces_massiliensis_AP10.RAST.CDS.3445 or Streptomyces_massiliensis_AP10.RAST.CDS.6494. Rhea 31062; KEGG R04065; MetaNetX MNXR95745.
- H2O + Indole-3-acetamide => indole-3-acetate + Ammonium in the cytosol. iad[c] amidohydrolase (EC 3.5.1.4), encoded by (Streptomyces_massiliensis_AP10.RAST.CDS.435 or Streptomyces_massiliensis_AP10.RAST.CDS.3558) or Streptomyces_massiliensis_AP10.RAST.CDS.2753. MetaNetX MNXR81679.

Genes: Streptomyces_massiliensis_AP10.RAST.CDS.7041, Streptomyces_massiliensis_AP10.RAST.CDS.1533, Streptomyces_massiliensis_AP10.RAST.CDS.6209, Streptomyces_massiliensis_AP10.RAST.CDS.4209, Streptomyces_massiliensis_AP10.RAST.CDS.368, Streptomyces_massiliensis_AP10.RAST.CDS.6210, Streptomyces_massiliensis_AP10.RAST.CDS.6216, Streptomyces_massiliensis_AP10.RAST.CDS.6213, Streptomyces_massiliensis_AP10.RAST.CDS.6211, Streptomyces_massiliensis_AP10.RAST.CDS.6495, Streptomyces_massiliensis_AP10.RAST.CDS.1870, Streptomyces_massiliensis_AP10.RAST.CDS.3102, Streptomyces_massiliensis_AP10.RAST.CDS.3445, Streptomyces_massiliensis_AP10.RAST.CDS.6494, Streptomyces_massiliensis_AP10.RAST.CDS.435, Streptomyces_massiliensis_AP10.RAST.CDS.3558, Streptomyces_massiliensis_AP10.RAST.CDS.2753, Streptomyces_massiliensis_AP10.RAST.CDS.6192, Streptomyces_massiliensis_AP10.RAST.CDS.6191, Streptomyces_massiliensis_AP10.RAST.CDS.6239, Streptomyces_massiliensis_AP10.RAST.CDS.7040, Streptomyces_massiliensis_AP10.RAST.CDS.6214, Streptomyces_massiliensis_AP10.RAST.CDS.6190